Gut microbiome atlas model msp_2090: Thiamine metabolism
Organism: unclassified Prevotella (metagenomic species pangenome msp_2090)
6 reactions.
The model file names no subsystems; reactions are grouped by the subsystem or pathway that their identifiers have in BiGG, VMH, KEGG or MetaCyc, so a group may be only a fragment of its pathway.

reaction | equation | compartment | EC | gene rule | PMID
rxn02484: ATP:4-amino-5-hydroxymethyl-2-methylpyrimidine 5-phosphotransferase | ATP + Toxopyrimidine => ADP + 4-Amino-5-phosphomethyl-2-methylpyrimidine | cytosol | 2.7.1.49 | - | -
rxn03108: ATP:4-amino-2-methyl-5-phosphomethylpyrimidine phosphotransferase | ATP + 4-Amino-5-phosphomethyl-2-methylpyrimidine <=> ADP + 4-Amino-2-methyl-5-diphosphomethylpyrimidine | cytosol | 2.7.4.7 | - | -
rxn02305: 2-Methyl-4-amino-5-hydroxymethylpyrimidine-diphosphate:4-methyl-5- | H+ + 4-Methyl-5--2-phosphoethyl-thiazole + 4-Amino-2-methyl-5-diphosphomethylpyrimidine <=> PPi + Thiamine phosphate | cytosol | 2.5.1.3 | - | -
rxn00438: ATP:thiamin-phosphate phosphotransferase | ATP + Thiamine phosphate <=> ADP + TPP | cytosol | 2.7.4.16 | - | -
rxn00436: Thiamin diphosphate phosphohydrolase | H2O + TPP => Phosphate + H+ + Thiamine phosphate | cytosol | 3.6.1.15 | - | -
rxn01539: thiamin phosphatase, extracellular | H2O + Thiamine phosphate => Phosphate + H+ + Thiamin | cytosol | 3.1.3.-, 3.1.3.2 | - | -